One subsystem of Aliivibrio_sp__A31_bc75__testmultiplegenomes_RAST_fbamodel_SEED_model (TheMEMOLab/SalmonMicrobialGenomeAtlas_SMGA), a genome-scale metabolic model of Aliivibrio sp.: 14 reactions and 15 genes.
The model file names no subsystems; reactions are grouped by the subsystem or pathway that their identifiers have in BiGG, VMH, KEGG or MetaCyc, so a group may be only a fragment of its pathway.

1. 5 6 7 8 tetrahydrobiopterin NAD plus oxidoreductase, EC 1.5.1.34, 1.6.99.7
   NADH + H+ + Dihydrobiopterin <-> NAD + Tetrahydrobiopterin  (cytosol_0)
   Genes: Aliivibrio_sp._A31_bc75__testmultiplegenomes.RAST.CDS.3279 or Aliivibrio_sp._A31_bc75__testmultiplegenomes.RAST.CDS.4078

2. 5 6 7 8 tetrahydrobiopterin NADP plus oxidoreductase, EC 1.5.1.34
   NADPH + H+ + Dihydrobiopterin <-> NADP + Tetrahydrobiopterin  (cytosol_0)
   Genes: Aliivibrio_sp._A31_bc75__testmultiplegenomes.RAST.CDS.4078 or Aliivibrio_sp._A31_bc75__testmultiplegenomes.RAST.CDS.3279

3. chorismate:L-glutamine aminotransferase, EC 2.6.1.85
   L-Glutamine + Chorismate <-> L-Glutamate + ADC  (cytosol_0)
   Genes: Aliivibrio_sp._A31_bc75__testmultiplegenomes.RAST.CDS.2174 or Aliivibrio_sp._A31_bc75__testmultiplegenomes.RAST.CDS.678

4. 7,8-dihydropteroate:L-glutamate ligase (ADP-forming), EC 6.3.2.12, 6.3.2.17
   ATP + L-Glutamate + Dihydropteroate -> ADP + Phosphate + H+ + Dihydrofolate  (cytosol_0)
   Genes: Aliivibrio_sp._A31_bc75__testmultiplegenomes.RAST.CDS.8 and Aliivibrio_sp._A31_bc75__testmultiplegenomes.RAST.CDS.8

5. 4-amino-4-deoxychorismate pyruvate-lyase, EC 4.1.3.38
   ADC -> Pyruvate + H+ + ABEE  (cytosol_0)
   Genes: Aliivibrio_sp._A31_bc75__testmultiplegenomes.RAST.CDS.2725

6. 2 amino 4 hydroxy 6 hydroxymethyl 7 8 dihydropteridine diphosphate 4 aminobenzoate 2 amino 4 hydroxydihydropteridine 6 methenyltransferase, EC 2.5.1.15
   ABEE + 2-Amino-4-hydroxy-6-hydroxymethyl-7-8-dihydropteridinediphosphate -> PPi + H+ + Dihydropteroate  (cytosol_0)
   Genes: Aliivibrio_sp._A31_bc75__testmultiplegenomes.RAST.CDS.1408 or (Aliivibrio_sp._A31_bc75__testmultiplegenomes.RAST.CDS.1472 or Aliivibrio_sp._A31_bc75__testmultiplegenomes.RAST.CDS.2215)

7. 2 amino 4 hydroxy 6 hydroxymethyl 7 8 dihydropteridine 4 aminobenzoate 2 amino 4 hydroxydihydropteridine 6 methenyltransferase, EC 2.5.1.15
   ABEE + 6-hydroxymethyl dihydropterin <-> H2O + Dihydropteroate  (cytosol_0)
   Genes: Aliivibrio_sp._A31_bc75__testmultiplegenomes.RAST.CDS.1408 or (Aliivibrio_sp._A31_bc75__testmultiplegenomes.RAST.CDS.1472 or Aliivibrio_sp._A31_bc75__testmultiplegenomes.RAST.CDS.2215)

8. GTP 8 9 hydrolase, EC 3.5.4.16
   H2O + GTP -> Formamidopyrimidine nucleoside triphosphate  (cytosol_0)
   Genes: Aliivibrio_sp._A31_bc75__testmultiplegenomes.RAST.CDS.101

9. formamidopyrimidine nucleoside triphosphate amidohydrolase, EC 3.5.4.16
   H2O + Formamidopyrimidine nucleoside triphosphate <-> Formate + H+ + 2,5-Diaminopyrimidine nucleoside triphosphate  (cytosol_0)
   Genes: Aliivibrio_sp._A31_bc75__testmultiplegenomes.RAST.CDS.101

10. 2 5 Diaminopyrimidine nucleoside triphosphate mutase, EC 3.5.4.16
   2,5-Diaminopyrimidine nucleoside triphosphate <-> 2,5-Diamino-6-(5'-triphosphoryl-3',4'-trihydroxy-2'-oxopentyl)- amino-4-oxopyrimidine  (cytosol_0)
   Genes: Aliivibrio_sp._A31_bc75__testmultiplegenomes.RAST.CDS.101

11. 2 Amino 4 hydroxy 6 erythro 1 2 3 trihydroxypropyl dihydropteridine triphosphate hydrolase, EC 3.5.4.16
   2,5-Diamino-6-(5'-triphosphoryl-3',4'-trihydroxy-2'-oxopentyl)- amino-4-oxopyrimidine -> H2O + 7,8-Dihydroneopterin 3'-triphosphate  (cytosol_0)
   Genes: Aliivibrio_sp._A31_bc75__testmultiplegenomes.RAST.CDS.1056 or Aliivibrio_sp._A31_bc75__testmultiplegenomes.RAST.CDS.101

12. 2 Amino 4 hydroxy 6 erythro 1 2 3 trihydroxypropyl dihydropteridine triphosphate phosphohydrolase alkaline optimum, EC 3.1.3.1
   3 H2O + 7,8-Dihydroneopterin 3'-triphosphate -> 3 Phosphate + 3 H+ + Dihydroneopterin  (cytosol_0)
   Genes: Aliivibrio_sp._A31_bc75__testmultiplegenomes.RAST.CDS.769 or Aliivibrio_sp._A31_bc75__testmultiplegenomes.RAST.CDS.370 or Aliivibrio_sp._A31_bc75__testmultiplegenomes.RAST.CDS.371

13. 2 amino 4 hydroxy 6 D erythro 1 2 3 trihydroxypropyl 7 8 dihydropteridine glycolaldehyde lyase, EC 4.1.2.25
   Dihydroneopterin <-> Glycolaldehyde + 6-hydroxymethyl dihydropterin  (cytosol_0)
   Genes: Aliivibrio_sp._A31_bc75__testmultiplegenomes.RAST.CDS.2214

14. ATP 2 amino 4 hydroxy 6 hydroxymethyl 7 8 dihydropteridine 6 pyrophosphotransferase, EC 2.7.6.3
   ATP + 6-hydroxymethyl dihydropterin -> AMP + H+ + 2-Amino-4-hydroxy-6-hydroxymethyl-7-8-dihydropteridinediphosphate  (cytosol_0)
   Genes: Aliivibrio_sp._A31_bc75__testmultiplegenomes.RAST.CDS.2215 or Aliivibrio_sp._A31_bc75__testmultiplegenomes.RAST.CDS.1472

Subsystem: Folate biosynthesis